Pathway: Phenylalanine metabolism - Scylla paramamosain (green mud crab)
KEGG pathway sprm00360
Organism: Scylla paramamosain (green mud crab) (Eukaryotes > Animals > other Arthropods > Crustaceans)
The steps and any description are KEGG's general ones. This genome's genes are matched to them by orthology.
Only part of this genome's gene assignments is listed here.
Class: Metabolism > Amino acid metabolism

[Reactions]
* Phenylpyruvate <=> L-Phenylalanine. L-Phenylalanine + 2-Oxoglutarate <=> Phenylpyruvate + L-Glutamate (R00694, EC 2.6.1.1, 2.6.1.5). Catalysed by tyrosine aminotransferase: 135104022; aspartate aminotransferase, mitochondrial: Got2 (135090379); bifunctional aspartate aminotransferase and glutamate/aspartate-prephenate aminotransferase: 135112655.
* Phenylacetaldehyde <=> Phenylacetic acid. Phenylacetaldehyde + NAD+ + H2O <=> Phenylacetic acid + NADH + H+ (R02536, EC 1.2.1.5). Catalysed by aldehyde dehydrogenase (NAD(P)+): 135095653.
* Phenylacetaldehyde <=> Phenylacetic acid. Phenylacetaldehyde + NADP+ + H2O <=> Phenylacetic acid + NADPH + H+ (R02537, EC 1.2.1.5). Catalysed by aldehyde dehydrogenase (NAD(P)+): 135095653.
